7-cyano-7-deazaguanine biosynthesis in Chelatococcus composti

Class: Purine metabolism. Proteins placed by automatic annotation (unreviewed entries).

Member: 6-carboxytetrahydropterin synthase (EC 4.1.2.50). Genes: HNQ73_001588 (A0A841K6P1)
  7,8-dihydroneopterin 3'-triphosphate + H2O = 6-carboxy-5,6,7,8-tetrahydropterin + triphosphate + acetaldehyde + 2 H(+) [RHEA:27966]
